Target: Timm17a
Organism: Rattus norvegicus (translated from human by orthology)
Identifier: A0A8I6ANA6

Regulation collected from pathway and interaction resources:
1. Esr1 induces transcription of Timm17a [ExTRI, HTRIdb; PMID 8982077, 18414489]
2. Ets1 induces transcription of Timm17a [ExTRI, NTNU.Curated, PAZAR, DoRothEA confidence D; PMID 1741383]
3. Binding partners, no direction known: A0A8I6AW24 [HINT, HPRD; PMID 10339406, 8893850]; Hap1 [HPRD, SPIKE; PMID 16169070, 16713569]; Timm23b [HINT, HPRD; PMID 10339406, 8893850]; Timm44 [HPRD, SPIKE; PMID 10393182, 16189514]